Tricarboxylic acid cycle in Zemynaea arenosa

Class: Carbohydrate metabolism. Proteins placed by automatic annotation (unreviewed entries).

Sub-pathway: isocitrate from oxaloacetate
Step 1 of 2: citrate synthase (unknown stereospecificity) (EC 2.3.3.16); citrate (Si)-synthase (EC 2.3.3.1). Genes: E4L96_11925 (A0A4Y9SB51)
  oxaloacetate + acetyl-CoA + H2O = citrate + CoA + H(+) [RHEA:16845]
Step 1 of 2: citrate synthase (unknown stereospecificity) (EC 2.3.3.16); citrate (Si)-synthase (EC 2.3.3.1); 2-methylcitrate synthase (EC 2.3.3.5). Genes: prpC (E4L96_12905, A0A4Y9SDG0)
  oxaloacetate + acetyl-CoA + H2O = citrate + CoA + H(+) [RHEA:16845]
  propanoyl-CoA + oxaloacetate + H2O = (2S,3S)-2-methylcitrate + CoA + H(+) [RHEA:23780]
Step 2 of 2: aconitate hydratase (EC 4.2.1.3); 2-methylisocitrate dehydratase (EC 4.2.1.99). Genes: acnA (E4L96_11975, A0A4Y9SB62)
  citrate = D-threo-isocitrate [RHEA:10336]
  (2S,3R)-3-hydroxybutane-1,2,3-tricarboxylate = 2-methyl-cis-aconitate + H2O [RHEA:17941]

Sub-pathway: succinate from succinyl-CoA (ligase route)
Step 1 of 1: succinate--CoA ligase (ADP-forming) (EC 6.2.1.5); succinate--CoA ligase (GDP-forming) (EC 6.2.1.4). Genes: sucD (E4L96_05285, A0A4Y9SIL5), sucC (E4L96_05290, A0A4Y9SP87)
  succinate + ATP + CoA = succinyl-CoA + ADP + phosphate [RHEA:17661]
  GTP + succinate + CoA = succinyl-CoA + GDP + phosphate [RHEA:22120]

Sub-pathway: fumarate from succinate (eukaryal route)
Step 1 of 1: succinate dehydrogenase (EC 1.3.5.1). Genes: E4L96_11940 (A0A4Y9SBB4)
  a quinone + succinate = fumarate + a quinol [RHEA:40523]

Sub-pathway: (S)-malate from fumarate
Step 1 of 1: fumarate hydratase (EC 4.2.1.2). Genes: fumC (E4L96_22700, A0A4Y9RN98)
  (S)-malate = fumarate + H2O [RHEA:12460]

Not placed at a step:
Other members. Genes: E4L96_21005 (A0A4Y9RR19), sdhD (E4L96_11945, A0A4Y9SED1)
